Organism: Brassica oleracea
Source: MapMan bin assignment (PLAZA 5.0)

Genes assigned to this bin (8):
BolC9t57677H, BolC9t57750H, BolC8t48447H, BolC1t02469H, BolC3t16554H, BolC5t34642H, BolC3t13989H, BolC3t16552H

MapMan bin: Protein biosynthesis > aminoacyl-tRNA synthetase activities > asparagine-tRNA ligase
Identifier: 17.2.3
Parent bin: Protein biosynthesis > aminoacyl-tRNA synthetase activities
